L-methionine biosynthesis via de novo pathway in Streptomyces antnestii

Class: Amino-acid biosynthesis. Proteins placed by automatic annotation (unreviewed entries).

Sub-pathway: L-homoserine from L-aspartate
Step 1 of 3: aspartate kinase (EC 2.7.2.4). Genes: EOT10_10070 (A0A3S2Z2A3)
  L-aspartate + ATP = 4-phospho-L-aspartate + ADP [RHEA:23776]
Step 2 of 3: aspartate-semialdehyde dehydrogenase (EC 1.2.1.11). Genes: asd (EOT10_30305, A0A437PAI5), asd (EOT10_10075, A0A437PZ13)
  L-aspartate 4-semialdehyde + phosphate + NADP(+) = 4-phospho-L-aspartate + NADPH + H(+) [RHEA:24284]
Step 3 of 3: homoserine dehydrogenase (EC 1.1.1.3). Genes: EOT10_27225 (A0A3S2VT86)
  L-homoserine + NAD(+) = L-aspartate 4-semialdehyde + NADH + H(+) [RHEA:15757]
  L-homoserine + NADP(+) = L-aspartate 4-semialdehyde + NADPH + H(+) [RHEA:15761]

Sub-pathway: L-methionine from L-homocysteine (MetH route)
Step 1 of 1: methionine synthase (EC 2.1.1.13). Genes: metH (EOT10_13380, A0A3S2VIB0)
  (6S)-5-methyl-5,6,7,8-tetrahydrofolate + L-homocysteine = (6S)-5,6,7,8-tetrahydrofolate + L-methionine [RHEA:11172]
